Pathway: Ribosome - Peptostreptococcaceae bacterium oral taxon 929
KEGG pathway pbq03010
Organism: Peptostreptococcaceae bacterium oral taxon 929 (Prokaryotes > Bacteria > Clostridia > unclassified Peptostreptococcaceae)
Genes are placed on KEGG's reference pathway by orthology. The organism may not use every step.
Only part of this genome's gene assignments is listed here.
Class: Genetic Information Processing > Translation

Genes
  rplK (C3V37_06865): large subunit ribosomal protein L11 [K02867]
  rplU (C3V37_01805): large subunit ribosomal protein L21 [K02888]
  rplX (C3V37_03980): large subunit ribosomal protein L24 [K02895]
  rpmB (C3V37_01990): large subunit ribosomal protein L28 [K02902]
  rpmG (C3V37_06850): large subunit ribosomal protein L33 [K02913]
  C3V37_03915: 50S ribosomal protein L36 [K02919]
  C3V37_03960: 50S ribosomal protein L6 [K02933]
  C3V37_03970: type Z 30S ribosomal protein S14 [K02954]
  rpsR (C3V37_04110): small subunit ribosomal protein S18 [K02963]
  rpsB (C3V37_00990): small subunit ribosomal protein S2 [K02967]
  C3V37_03950: 30S ribosomal protein S5 [K02988]
